A KEGG organism pathway
Organism: Pseudomonas lijiangensis (Prokaryotes > Bacteria > other Gammaproteobacteria > Pseudomonas)
Projected from a reference pathway through KEGG orthologs, so not all of it need apply to this organism.

Genes:
- KQP88_23565: RNA pyrophosphohydrolase [K08311; EC 3.6.1.-]
- rne (KQP88_16545): ribonuclease E [K08300; EC 3.1.26.12]
- rhlB (KQP88_04890): ATP-dependent RNA helicase RhlB [K03732; EC 5.6.2.7]
- eno (KQP88_06175): phosphopyruvate hydratase [K01689; EC 4.2.1.11]
- pnp (KQP88_03860): polyribonucleotide nucleotidyltransferase [K00962; EC 2.7.7.8]
- KQP88_20975: DEAD/DEAH box helicase [K11927; EC 5.6.2.7]
- KQP88_22875: DEAD/DEAH box helicase [K11927; EC 5.6.2.7]
- rnr (KQP88_02790): ribonuclease R [K12573; EC 3.1.13.1]
- KQP88_17635: DEAD/DEAH box helicase [K05592; EC 5.6.2.7]
- recQ (KQP88_16620): DNA helicase RecQ [K03654; EC 5.6.2.4]
- rho (KQP88_01155): transcription termination factor Rho [K03628]
- dnaK (KQP88_03750): molecular chaperone DnaK [K04043]
- groL (KQP88_19780): chaperonin GroEL [K04077; EC 5.6.1.7]
- hfq (KQP88_02745): RNA chaperone Hfq [K03666]
- ppk1 (KQP88_01115): polyphosphate kinase 1 [K00937; EC 2.7.4.1]
- KQP88_03925: polynucleotide adenylyltransferase PcnB [K00970; EC 2.7.7.19]

The pathway described above: RNA degradation - Pseudomonas lijiangensis
KEGG pathway plij03018
Class: Genetic Information Processing > Folding, sorting and degradation
